A KEGG organism pathway
Organism: Microbacterium lushaniae (Prokaryotes > Bacteria > Actinomycetota > Microbacterium)
Projected from a reference pathway through KEGG orthologs, so not all of it need apply to this organism.

Reaction sequence 1 (genes listed for only part of it):
Step 1: L-Leucine <=> 4-Methyl-2-oxopentanoate. L-Leucine + 2-Oxoglutarate <=> 4-Methyl-2-oxopentanoate + L-Glutamate (R01090, EC 2.6.1.42). Catalysed by branched-chain amino acid aminotransferase: F6J85_10215.
Step 2: 4-Methyl-2-oxopentanoate + Enzyme N6-(lipoyl)lysine => [Dihydrolipoyllysine-residue (2-methylpropanoyl)transferase] S-(3-methylbutanoyl)dihydrolipoyllysine. 4-Methyl-2-oxopentanoate + Thiamin diphosphate <=> 3-Methyl-1-hydroxybutyl-ThPP + CO2 (R07601, EC 1.2.4.4). Catalysed by 2-oxoisovalerate dehydrogenase E1 component subunit alpha: F6J85_04200, pdhA (F6J85_07625), F6J85_17345; 2-oxoisovalerate dehydrogenase E1 component subunit beta: F6J85_04195, F6J85_07630; 2-oxoisovalerate dehydrogenase E1 component: F6J85_14710. Then: 3-Methyl-1-hydroxybutyl-ThPP + Enzyme N6-(lipoyl)lysine <=> [Dihydrolipoyllysine-residue (2-methylpropanoyl)transferase] S-(3-methylbutanoyl)dihydrolipoyllysine + Thiamin diphosphate (R07602, EC 1.2.4.4). Catalysed by 2-oxoisovalerate dehydrogenase E1 component subunit alpha: F6J85_04200, pdhA, F6J85_17345; 2-oxoisovalerate dehydrogenase E1 component subunit beta: F6J85_04195, F6J85_07630; 2-oxoisovalerate dehydrogenase E1 component: F6J85_14710.
Step 3: [Dihydrolipoyllysine-residue (2-methylpropanoyl)transferase] S-(3-methylbutanoyl)dihydrolipoyllysine => 3-Methylbutanoyl-CoA + Enzyme N6-(dihydrolipoyl)lysine. 3-Methylbutanoyl-CoA + Enzyme N6-(dihydrolipoyl)lysine <=> CoA + [Dihydrolipoyllysine-residue (2-methylpropanoyl)transferase] S-(3-methylbutanoyl)dihydrolipoyllysine (R04097, EC 2.3.1.168). Catalysed by 2-oxoisovalerate dehydrogenase E2 component (dihydrolipoyl transacylase): F6J85_07635, F6J85_17335.
Step 4: Enzyme N6-(dihydrolipoyl)lysine => Enzyme N6-(lipoyl)lysine. Enzyme N6-(dihydrolipoyl)lysine + NAD+ <=> Enzyme N6-(lipoyl)lysine + NADH + H+ (R07618, EC 1.8.1.4). Catalysed by dihydrolipoyl dehydrogenase: lpdA (F6J85_06600), lpdA (F6J85_08815).
Step 5: From the product of step 3: 3-Methylbutanoyl-CoA => 3-Methylcrotonyl-CoA. 3-Methylbutanoyl-CoA + FAD <=> 3-Methylcrotonyl-CoA + FADH2 (R04095, EC 1.3.8.7). Catalysed by acyl-CoA dehydrogenase: F6J85_00760.
Step 6: 3-Methylcrotonyl-CoA => 3-Methylglutaconyl-CoA. ATP + 3-Methylcrotonyl-CoA + HCO3- <=> ADP + Orthophosphate + 3-Methylglutaconyl-CoA (R04138, EC 6.4.1.4). Catalysed by 3-methylcrotonyl-CoA carboxylase alpha subunit: F6J85_07645; 3-methylcrotonyl-CoA carboxylase beta subunit: F6J85_07640.
Step 7: 3-Methylglutaconyl-CoA <=> (S)-3-Hydroxy-3-methylglutaryl-CoA. Reaction R02085. No gene is listed for this step.
Step 8: (S)-3-Hydroxy-3-methylglutaryl-CoA => Acetoacetate. Reaction R01360. No gene is listed for this step.

Further reactions:
  Propanoyl-CoA => (S)-Methylmalonyl-CoA. ATP + Propanoyl-CoA + HCO3- <=> ADP + Orthophosphate + (S)-Methylmalonyl-CoA (R01859, EC 6.4.1.3). Catalysed by acetyl-CoA/propionyl-CoA/long-chain acyl-CoA carboxylase, biotin carboxylase, biotin carboxyl carrier protein: F6J85_04515; propionyl-CoA/long-chain acyl-CoA carboxylase carboxyl transferase subunit: F6J85_04550.
  3-Methyl-2-oxobutanoic acid + Thiamin diphosphate => 2-Methyl-1-hydroxypropyl-ThPP. 3-Methyl-2-oxobutanoic acid + Thiamin diphosphate <=> 2-Methyl-1-hydroxypropyl-ThPP + CO2 (R07599, EC 1.2.4.4). Catalysed by 2-oxoisovalerate dehydrogenase E1 component subunit alpha: F6J85_04200, pdhA, F6J85_17345; 2-oxoisovalerate dehydrogenase E1 component subunit beta: F6J85_04195, F6J85_07630; 2-oxoisovalerate dehydrogenase E1 component: F6J85_14710.
  2-Methyl-1-hydroxypropyl-ThPP + Enzyme N6-(lipoyl)lysine <=> [Dihydrolipoyllysine-residue (2-methylpropanoyl)transferase] S-(2-methylpropanoyl)dihydrolipoyllysine + Thiamin diphosphate (R07600, EC 1.2.4.4). Catalysed by 2-oxoisovalerate dehydrogenase E1 component subunit alpha: F6J85_04200, pdhA, F6J85_17345; 2-oxoisovalerate dehydrogenase E1 component subunit beta: F6J85_04195, F6J85_07630; 2-oxoisovalerate dehydrogenase E1 component: F6J85_14710.
  (S)-3-Methyl-2-oxopentanoic acid + Thiamin diphosphate => 2-Methyl-1-hydroxybutyl-ThPP. (S)-3-Methyl-2-oxopentanoic acid + Thiamin diphosphate <=> 2-Methyl-1-hydroxybutyl-ThPP + CO2 (R07603, EC 1.2.4.4). Catalysed by 2-oxoisovalerate dehydrogenase E1 component subunit alpha: F6J85_04200, pdhA, F6J85_17345; 2-oxoisovalerate dehydrogenase E1 component subunit beta: F6J85_04195, F6J85_07630; 2-oxoisovalerate dehydrogenase E1 component: F6J85_14710.
  Enzyme N6-(lipoyl)lysine + 2-Methyl-1-hydroxybutyl-ThPP => [Dihydrolipoyllysine-residue (2-methylpropanoyl)transferase] S-(2-methylbutanoyl)dihydrolipoyllysine + Thiamin diphosphate. 2-Methyl-1-hydroxybutyl-ThPP + Enzyme N6-(lipoyl)lysine <=> [Dihydrolipoyllysine-residue (2-methylpropanoyl)transferase] S-(2-methylbutanoyl)dihydrolipoyllysine + Thiamin diphosphate (R07604, EC 1.2.4.4). Catalysed by 2-oxoisovalerate dehydrogenase E1 component subunit alpha: F6J85_04200, pdhA, F6J85_17345; 2-oxoisovalerate dehydrogenase E1 component subunit beta: F6J85_04195, F6J85_07630; 2-oxoisovalerate dehydrogenase E1 component: F6J85_14710.
  [Dihydrolipoyllysine-residue (2-methylpropanoyl)transferase] S-(2-methylbutanoyl)dihydrolipoyllysine => (S)-2-Methylbutanoyl-CoA + Enzyme N6-(dihydrolipoyl)lysine. (S)-2-Methylbutanoyl-CoA + Enzyme N6-(dihydrolipoyl)lysine <=> CoA + [Dihydrolipoyllysine-residue (2-methylpropanoyl)transferase] S-(2-methylbutanoyl)dihydrolipoyllysine (R03174, EC 2.3.1.168). Catalysed by 2-oxoisovalerate dehydrogenase E2 component (dihydrolipoyl transacylase): F6J85_07635, F6J85_17335.
  (S)-2-Methylbutanoyl-CoA => 2-Methylbut-2-enoyl-CoA. (S)-2-Methylbutanoyl-CoA + Acceptor <=> 2-Methylbut-2-enoyl-CoA + Reduced acceptor (R03172, EC 1.3.8.5, 1.3.8.7). Catalysed by acyl-CoA dehydrogenase: F6J85_00760; short-chain 2-methylacyl-CoA dehydrogenase: F6J85_07650.
  2-Methylbut-2-enoyl-CoA => (2S,3S)-3-Hydroxy-2-methylbutanoyl-CoA. (2S,3S)-3-Hydroxy-2-methylbutanoyl-CoA <=> 2-Methylbut-2-enoyl-CoA + H2O (R04204, EC 4.2.1.17). Catalysed by enoyl-CoA hydratase: F6J85_15920.
  2-Methylacetoacetyl-CoA => Propanoyl-CoA + Acetyl-CoA. Propanoyl-CoA + Acetyl-CoA <=> CoA + 2-Methylacetoacetyl-CoA (R00927, EC 2.3.1.16). Catalysed by acetyl-CoA acyltransferase: F6J85_08710.
  Acetyl-CoA <=> Acetoacetyl-CoA. 2 Acetyl-CoA <=> CoA + Acetoacetyl-CoA (R00238, EC 2.3.1.16, 2.3.1.9). Catalysed by acetyl-CoA C-acetyltransferase: F6J85_14695, F6J85_15950; acetyl-CoA acyltransferase: F6J85_08710.
  [Dihydrolipoyllysine-residue (2-methylpropanoyl)transferase] S-(2-methylpropanoyl)dihydrolipoyllysine => 2-Methylpropanoyl-CoA + Enzyme N6-(dihydrolipoyl)lysine. 2-Methylpropanoyl-CoA + Enzyme N6-(dihydrolipoyl)lysine <=> CoA + [Dihydrolipoyllysine-residue (2-methylpropanoyl)transferase] S-(2-methylpropanoyl)dihydrolipoyllysine (R02662, EC 2.3.1.168). Catalysed by 2-oxoisovalerate dehydrogenase E2 component (dihydrolipoyl transacylase): F6J85_07635, F6J85_17335.
  2-Methylpropanoyl-CoA => 2-Methylprop-2-enoyl-CoA. 2-Methylpropanoyl-CoA + Acceptor <=> 2-Methylprop-2-enoyl-CoA + Reduced acceptor (R02661, EC 1.3.8.5, 1.3.8.7). Catalysed by acyl-CoA dehydrogenase: F6J85_00760; short-chain 2-methylacyl-CoA dehydrogenase: F6J85_07650.
  2-Methylprop-2-enoyl-CoA => (S)-3-Hydroxyisobutyryl-CoA. 2-Methylprop-2-enoyl-CoA + H2O <=> (S)-3-Hydroxyisobutyryl-CoA (R04224, EC 4.2.1.17). Catalysed by enoyl-CoA hydratase: F6J85_15920.
  (S)-3-Hydroxyisobutyrate <=> (S)-Methylmalonate semialdehyde. (S)-3-Hydroxyisobutyrate + NAD+ <=> (S)-Methylmalonate semialdehyde + NADH + H+ (R05066, EC 1.1.1.31). Catalysed by 3-hydroxyisobutyrate dehydrogenase: mmsB (F6J85_15925).
  (S)-Methylmalonate semialdehyde => Methylmalonate. (S)-Methylmalonate semialdehyde + NAD+ + H2O <=> Methylmalonate + NADH + H+ (R03869, EC 1.2.1.3). Catalysed by aldehyde dehydrogenase (NAD+): F6J85_16440.
  3-Methylcrotonyl-CoA <=> 3-Hydroxyisovaleryl-CoA. 3-Hydroxyisovaleryl-CoA <=> 3-Methylcrotonyl-CoA + H2O (R04137, EC 4.2.1.17). Catalysed by enoyl-CoA hydratase: F6J85_15920.
  Acetoacetate <=> Acetoacetyl-CoA. Succinyl-CoA + Acetoacetate <=> Succinate + Acetoacetyl-CoA (R00410, EC 2.8.3.5). Catalysed by 3-oxoacid CoA-transferase subunit A: F6J85_14685; 3-oxoacid CoA-transferase subunit B: F6J85_14690.
  Acetoacetate => Acetoacetyl-CoA. ATP + Acetoacetate + CoA <=> AMP + Diphosphate + Acetoacetyl-CoA (R01357, EC 6.2.1.16). Catalysed by acetoacetyl-CoA synthetase: F6J85_04165.
  L-Valine <=> 3-Methyl-2-oxobutanoic acid. L-Valine + 2-Oxoglutarate <=> 3-Methyl-2-oxobutanoic acid + L-Glutamate (R01214, EC 2.6.1.42). Catalysed by branched-chain amino acid aminotransferase: F6J85_10215.
  2-Methyl-3-oxopropanoate => Propanoyl-CoA. 2-Methyl-3-oxopropanoate + CoA + NAD+ <=> Propanoyl-CoA + CO2 + NADH + H+ (R00922, EC 1.2.1.27). Catalysed by malonate-semialdehyde dehydrogenase (acetylating) / methylmalonate-semialdehyde dehydrogenase: F6J85_03520, F6J85_14675.
  L-Isoleucine <=> (S)-3-Methyl-2-oxopentanoic acid. L-Isoleucine + 2-Oxoglutarate <=> (S)-3-Methyl-2-oxopentanoic acid + L-Glutamate (R02199, EC 2.6.1.42). Catalysed by branched-chain amino acid aminotransferase: F6J85_10215.
  L-3-Aminoisobutanoate <=> (S)-Methylmalonate semialdehyde. L-3-Aminoisobutanoate + 2-Oxoglutarate <=> (S)-Methylmalonate semialdehyde + L-Glutamate (R04188, EC 2.6.1.22). Catalysed by 4-aminobutyrate aminotransferase / (S)-3-amino-2-methylpropionate transaminase / 5-aminovalerate transaminase: gabT (F6J85_13645).

Name of this pathway: Valine, leucine and isoleucine degradation - Microbacterium lushaniae
KEGG pathway mlz00280
Class: Metabolism > Amino acid metabolism
